GDP-alpha-D-mannose biosynthesis in Amnibacterium setariae

Class: Nucleotide-sugar biosynthesis. Proteins placed by automatic annotation (unreviewed entries).

Other members. Genes: D1781_15430 (A0A3A1U569)
